Organism: Aegilops tauschii

Inferred computationally, by protein orthology, from the curated rice pathway; names of forms and residue numbers follow that pathway's proteins.

Steps, following the curated links (steps without a link are placed after those that make their inputs):

Step 1: Phenylalanine ammonia-lyase
Reaction: L-Phe → NH3 + trans-cinnamate
Takes place in: cytosol
Catalyst: phenylalanine ammonia-lyase, phenylalanine ammonia-lyase activity (EC 4.3.1.24)
Where:
  L-Phe = L-phenylalanine zwitterion
  trans-cinnamate = trans-cinnamic acid
  phenylalanine ammonia-lyase = any of Homologues of phenylalanine ammonia-lyase (LOC_OS04G43800.1), Homologues of phenylalanine ammonia-lyase (LOC_OS02G41630.1), LOC109764464
  Homologues of phenylalanine ammonia-lyase (LOC_OS04G43800.1) = any of AET1Gv20256300, AET2Gv20412700, LOC109758784, LOC109750207, LOC109736056, AET2Gv20449500, AET2Gv20850800, LOC109758790, AET2Gv20412400, LOC109767405, AET2Gv20850900, LOC109758772
  Homologues of phenylalanine ammonia-lyase (LOC_OS02G41630.1) = any of LOC109786255, LOC109782978, LOC109764465
Follows, from another pathway: aromatic amino acid transferase
Followed by: step 2

Step 2: Trans-cinnamate 4-monooxygenase
Reaction: trans-cinnamate + O2 + NADPH + H+ → H2O + NADP+ + 4-coumarate
Takes place in: cytosol
Catalyst: Homologues of cytochrome P450 (LOC_OS05G25640.1), trans-cinnamate 4-monooxygenase activity (EC 1.14.14.91)
Where:
  4-coumarate = trans-4-coumaric acid
  Homologues of cytochrome P450 (LOC_OS05G25640.1) = any of LOC109762639, LOC109777191

Step 3: ferulate+coenzyme A+ATP->feruloyl-CoA+AMP+diphosphate
Reaction: ATP + CoA-SH + ferulate → AMP + PPi + feruloyl-CoA
Takes place in: cytosol
Catalyst: LOC109741493, CoA-ligase activity
Where:
  CoA-SH = coenzyme A(4-)
  ferulate = trans-ferulic acid
  feruloyl-CoA = trans-feruloyl-CoA

Step 4: caffeate+coenzyme A+ATP->caffeoyl-CoA+AMP+diphosphate
Reaction: ATP + CoA-SH + caffeate → AMP + PPi + caffeoyl-CoA
Takes place in: cytosol
Catalyst: LOC109741493, CoA-ligase activity
Where:
  caffeate = cis-caffeic acid

Genes (19): AET1Gv20256300, AET2Gv20412400, AET2Gv20412700, AET2Gv20449500, AET2Gv20850800, AET2Gv20850900, LOC109736056, LOC109741493, LOC109750207, LOC109758772, LOC109758784, LOC109758790, LOC109762639, LOC109764464, LOC109764465, LOC109767405, LOC109777191, LOC109782978, LOC109786255

These steps make up the pathway: Suberin biosynthesis
Plant Reactome R-ATA-1119418; GO: suberin biosynthetic process (GO:0010345)

Parent pathway: Secondary metabolism